Lipoprotein biosynthesis (N-acyl transfer) in Rhodococcoides kyotonense

Class: Protein modification. Proteins placed by automatic annotation (unreviewed entries).

Member: apolipoprotein N-acyltransferase (EC 2.3.1.269). Genes: lnt (A3K89_01790, A0A177YF74), lnt (A3K89_17550, A0A177YM49), lnt (SAMN05421642_10123, A0A239CHD8)
  N-terminal S-1,2-diacyl-sn-glyceryl-L-cysteinyl-[lipoprotein] + a glycerophospholipid = N-acyl-S-1,2-diacyl-sn-glyceryl-L-cysteinyl-[lipoprotein] + a 2-acyl-sn-glycero-3-phospholipid + H(+) [RHEA:48228]
